ecModel_batch_curated (Yeast-Species-GEMs, ec_Komagataella_pastoris_GEM): Fatty acid biosynthesis
Organism: Komagataella pastoris
58 reactions and 12 genes.

1. acetyl-Coa carboxylase, EC 6.3.4.14, 6.4.1.2
   acetyl-CoA + ATP + bicarbonate → ADP + H+ + malonyl-CoA + phosphate  (mitochondrion)
   Genes: HFA1 [YMR207C]

2. acetyl-CoA carboxylase, reaction, EC 6.3.4.14
   acetyl-CoA + ATP + bicarbonate → ADP + H+ + malonyl-CoA + phosphate  (cytoplasm)
   Genes: BPL1 [C4R4Y1_KOMPG] and ACC1 [C4QXW1_KOMPG]

3. fatty-acyl-CoA synthase (n-C16:0CoA) (No1)
   acetyl-CoA + 21 H+ + 7 malonyl-CoA + 14 NADPH + 2.3148e-06 prot_C4QVT8 + 2.3148e-06 prot_C4QY10 → 7 carbon dioxide + 7 coenzyme A + 7 H2O + 14 NADP(+) + palmitoyl-CoA  (cytoplasm)
   Genes: FAS1 [C4QVT8_KOMPG] and FAS2 [C4QY10_KOMPG]

4. fatty-acyl-CoA synthase (n-C18:0CoA) (No1)
   acetyl-CoA + 24 H+ + 8 malonyl-CoA + 16 NADPH + 2.3148e-06 prot_C4QVT8 + 2.3148e-06 prot_C4QY10 → 8 carbon dioxide + 8 coenzyme A + 8 H2O + 16 NADP(+) + stearoyl-CoA  (cytoplasm)
   Genes: FAS1 [C4QVT8_KOMPG] and FAS2 [C4QY10_KOMPG]

5. B-ketoacyl-ACP synthase (acetoacetyl-ACP), EC 2.3.1.41
   acetyl-ACP + carboxyacetyl-ACP + H+ → carbon dioxide + ACP1 + acetoacetyl-ACP  (mitochondrion)
   Genes: CEM1 [C4R841_KOMPG] and ACP1 [C4R6K0_KOMPG]

6. 3-oxoacyl-ACP reductase (3-hydroxybutanoyl-ACP), EC 1.1.1.100
   H+ + NADPH + acetoacetyl-ACP → NADP(+) + 3-hydroxybutanoyl-ACP  (mitochondrion)
   Genes: OAR1 [C4R0Y1_KOMPG]

7. B-ketoacyl-ACP synthase (3-oxo-hexanoyl-ACP), EC 2.3.1.41
   carboxyacetyl-ACP + H+ + butanoyl-ACP → carbon dioxide + ACP1 + 3-oxo-hexanoyl-ACP  (mitochondrion)
   Genes: CEM1 [C4R841_KOMPG] and ACP1 [C4R6K0_KOMPG]

8. 3-oxoacyl-ACP reductase (3-hydroxyhexanoyl-ACP), EC 1.1.1.100
   H+ + NADPH + 3-oxo-hexanoyl-ACP → NADP(+) + 3-hydroxyhexanoyl-ACP  (mitochondrion)
   Genes: OAR1 [C4R0Y1_KOMPG]

9. B-ketoacyl-ACP synthase (3-oxo-octanoyl-ACP), EC 2.3.1.41
   carboxyacetyl-ACP + H+ + hexanoyl-ACP → carbon dioxide + ACP1 + 3-oxo-octanoyl-ACP  (mitochondrion)
   Genes: CEM1 [C4R841_KOMPG] and ACP1 [C4R6K0_KOMPG]

10. 3-oxoacyl-ACP reductase (3-hydroxyoctanoyl-ACP), EC 1.1.1.100
   H+ + NADPH + 3-oxo-octanoyl-ACP → NADP(+) + 3-hydroxyoctanoyl-ACP  (mitochondrion)
   Genes: OAR1 [C4R0Y1_KOMPG]

11. fatty-acid--CoA ligase (decanoate), EC 6.2.1.3
   ATP + coenzyme A + decanoate → AMP + decanoyl-CoA + diphosphate  (peroxisome)
   Genes: FAA2 [C4R7M1_KOMPG]

12. fatty-acid--CoA ligase (decanoate) (reversible), EC 6.2.1.3
   AMP + decanoyl-CoA + diphosphate → ATP + coenzyme A + decanoate  (peroxisome)
   Genes: FAA2 [C4R7M1_KOMPG]

13. fatty-acid--CoA ligase (dodecanoate), EC 6.2.1.3
   ATP + coenzyme A + laurate → AMP + diphosphate + lauroyl-CoA  (peroxisome)
   Genes: FAA2 [C4R7M1_KOMPG]

14. fatty-acid--CoA ligase (dodecanoate) (reversible), EC 6.2.1.3
   AMP + diphosphate + lauroyl-CoA → ATP + coenzyme A + laurate  (peroxisome)
   Genes: FAA2 [C4R7M1_KOMPG]

15. fatty-acid--CoA ligase (hexadecanoate), EC 6.2.1.3
   ATP + coenzyme A + palmitate → AMP + diphosphate + palmitoyl-CoA  (peroxisome)
   Genes: FAA2 [C4R7M1_KOMPG]

16. fatty-acid--CoA ligase (hexadecanoate) (reversible), EC 6.2.1.3
   AMP + diphosphate + palmitoyl-CoA → ATP + coenzyme A + palmitate  (peroxisome)
   Genes: FAA2 [C4R7M1_KOMPG]

17. fatty-acid--CoA ligase (octanoate), EC 6.2.1.3
   ATP + coenzyme A + octanoate → AMP + diphosphate + octanoyl-CoA  (peroxisome)
   Genes: FAA2 [C4R7M1_KOMPG]

18. fatty-acid--CoA ligase (octanoate) (reversible), EC 6.2.1.3
   AMP + diphosphate + octanoyl-CoA → ATP + coenzyme A + octanoate  (peroxisome)
   Genes: FAA2 [C4R7M1_KOMPG]

19. fatty-acid--CoA ligase (tetradecanoate), EC 6.2.1.3
   ATP + coenzyme A + myristate → AMP + diphosphate + myristoyl-CoA  (peroxisome)
   Genes: FAA2 [C4R7M1_KOMPG]

20. fatty-acid--CoA ligase (tetradecanoate) (reversible), EC 6.2.1.3
   AMP + diphosphate + myristoyl-CoA → ATP + coenzyme A + myristate  (peroxisome)
   Genes: FAA2 [C4R7M1_KOMPG]

21. fatty-acid--CoA ligase (dodecanoate), ER membrane, EC 6.2.1.3
   coenzyme A + ATP + laurate → lauroyl-CoA + AMP + diphosphate  (endoplasmic reticulum membrane)
   Genes: FAA1 [C4R1R9_KOMPG]

22. fatty-acid--CoA ligase (dodecanoate), ER membrane (reversible), EC 6.2.1.3
   lauroyl-CoA + AMP + diphosphate → coenzyme A + ATP + laurate  (endoplasmic reticulum membrane)
   Genes: FAA1 [C4R1R9_KOMPG]

23. fatty-acid--CoA ligase (tetradecanoate), ER membrane, EC 6.2.1.3
   coenzyme A + ATP + myristate → myristoyl-CoA + AMP + diphosphate  (endoplasmic reticulum membrane)
   Genes: FAA4 [YMR246W] or FAA1 [C4R1R9_KOMPG]

24. fatty-acid--CoA ligase (tetradecanoate), ER membrane (reversible), EC 6.2.1.3
   myristoyl-CoA + AMP + diphosphate → coenzyme A + ATP + myristate  (endoplasmic reticulum membrane)
   Genes: FAA4 [YMR246W] or FAA1 [C4R1R9_KOMPG]

25. fatty-acid--CoA ligase (hexadecanoate), ER membrane, EC 6.2.1.3
   coenzyme A + ATP + palmitate → palmitoyl-CoA + AMP + diphosphate  (endoplasmic reticulum membrane)
   Genes: FAA4 [YMR246W] or FAA1 [C4R1R9_KOMPG]

26. fatty-acid--CoA ligase (hexadecanoate), ER membrane (reversible), EC 6.2.1.3
   palmitoyl-CoA + AMP + diphosphate → coenzyme A + ATP + palmitate  (endoplasmic reticulum membrane)
   Genes: FAA4 [YMR246W] or FAA1 [C4R1R9_KOMPG]

27. fatty-acid--CoA ligase (hexadecenoate), ER membrane, EC 6.2.1.3
   coenzyme A + ATP + palmitoleate → palmitoleoyl-CoA(4-) + AMP + diphosphate  (endoplasmic reticulum membrane)
   Genes: FAA4 [YMR246W] or FAA1 [C4R1R9_KOMPG]

28. fatty-acid--CoA ligase (hexadecenoate), ER membrane (reversible), EC 6.2.1.3
   palmitoleoyl-CoA(4-) + AMP + diphosphate → coenzyme A + ATP + palmitoleate  (endoplasmic reticulum membrane)
   Genes: FAA4 [YMR246W] or FAA1 [C4R1R9_KOMPG]

29. fatty-acid--CoA ligase (octadecanoate), ER membrane, EC 6.2.1.3
   coenzyme A + ATP + stearate → stearoyl-CoA + AMP + diphosphate  (endoplasmic reticulum membrane)
   Genes: FAA4 [YMR246W] or FAA1 [C4R1R9_KOMPG]

30. fatty-acid--CoA ligase (octadecanoate), ER membrane (reversible), EC 6.2.1.3
   stearoyl-CoA + AMP + diphosphate → coenzyme A + ATP + stearate  (endoplasmic reticulum membrane)
   Genes: FAA4 [YMR246W] or FAA1 [C4R1R9_KOMPG]

31. fatty-acid--CoA ligase (octadecenoate), ER membrane, EC 6.2.1.3
   coenzyme A + ATP + oleate → oleoyl-CoA + AMP + diphosphate  (endoplasmic reticulum membrane)
   Genes: FAA4 [YMR246W] or FAA1 [C4R1R9_KOMPG]

32. fatty-acid--CoA ligase (octadecenoate), ER membrane (reversible), EC 6.2.1.3
   oleoyl-CoA + AMP + diphosphate → coenzyme A + ATP + oleate  (endoplasmic reticulum membrane)
   Genes: FAA4 [YMR246W] or FAA1 [C4R1R9_KOMPG]

33. fatty-acid--CoA ligase (dodecanoate), lipid particle, EC 6.2.1.3
   coenzyme A + ATP + laurate → diphosphate + AMP + lauroyl-CoA  (lipid particle)
   Genes: FAA1 [C4R1R9_KOMPG]

34. fatty-acid--CoA ligase (dodecanoate), lipid particle (reversible), EC 6.2.1.3
   diphosphate + AMP + lauroyl-CoA → coenzyme A + ATP + laurate  (lipid particle)
   Genes: FAA1 [C4R1R9_KOMPG]

35. fatty-acid--CoA ligase (tetradecanoate), lipid particle, EC 6.2.1.3
   coenzyme A + ATP + myristate → diphosphate + AMP + myristoyl-CoA  (lipid particle)
   Genes: FAA4 [YMR246W] or FAA1 [C4R1R9_KOMPG]

36. fatty-acid--CoA ligase (tetradecanoate), lipid particle (reversible), EC 6.2.1.3
   diphosphate + AMP + myristoyl-CoA → coenzyme A + ATP + myristate  (lipid particle)
   Genes: FAA4 [YMR246W] or FAA1 [C4R1R9_KOMPG]

37. fatty-acid--CoA ligase (hexadecanoate), lipid particle, EC 6.2.1.3
   coenzyme A + ATP + palmitate → diphosphate + AMP + palmitoyl-CoA  (lipid particle)
   Genes: FAA4 [YMR246W] or FAA1 [C4R1R9_KOMPG]

38. fatty-acid--CoA ligase (hexadecanoate), lipid particle (reversible), EC 6.2.1.3
   diphosphate + AMP + palmitoyl-CoA → coenzyme A + ATP + palmitate  (lipid particle)
   Genes: FAA4 [YMR246W] or FAA1 [C4R1R9_KOMPG]

39. fatty-acid--CoA ligase (hexadecenoate), lipid particle, EC 6.2.1.3
   coenzyme A + ATP + palmitoleate → diphosphate + AMP + palmitoleoyl-CoA(4-)  (lipid particle)
   Genes: FAA4 [YMR246W] or FAA1 [C4R1R9_KOMPG]

40. fatty-acid--CoA ligase (hexadecenoate), lipid particle (reversible), EC 6.2.1.3
   diphosphate + AMP + palmitoleoyl-CoA(4-) → coenzyme A + ATP + palmitoleate  (lipid particle)
   Genes: FAA4 [YMR246W] or FAA1 [C4R1R9_KOMPG]

41. fatty-acid--CoA ligase (octadecanoate), lipid particle, EC 6.2.1.3
   coenzyme A + ATP + stearate → diphosphate + AMP + stearoyl-CoA  (lipid particle)
   Genes: FAA4 [YMR246W] or FAA1 [C4R1R9_KOMPG]

42. fatty-acid--CoA ligase (octadecanoate), lipid particle (reversible), EC 6.2.1.3
   diphosphate + AMP + stearoyl-CoA → coenzyme A + ATP + stearate  (lipid particle)
   Genes: FAA4 [YMR246W] or FAA1 [C4R1R9_KOMPG]

43. fatty-acid--CoA ligase (octadecenoate), lipid particle, EC 6.2.1.3
   coenzyme A + ATP + oleate → diphosphate + AMP + oleoyl-CoA  (lipid particle)
   Genes: FAA4 [YMR246W] or FAA1 [C4R1R9_KOMPG]

44. fatty-acid--CoA ligase (octadecenoate), lipid particle (reversible), EC 6.2.1.3
   diphosphate + AMP + oleoyl-CoA → coenzyme A + ATP + oleate  (lipid particle)
   Genes: FAA4 [YMR246W] or FAA1 [C4R1R9_KOMPG]

45. fatty-acid--CoA ligase (hexadecenoate), peroxisome, EC 6.2.1.3
   ATP + coenzyme A + palmitoleate → AMP + diphosphate + palmitoleoyl-CoA(4-)  (peroxisome)
   Genes: FAA2 [C4R7M1_KOMPG]

46. fatty-acid--CoA ligase (hexadecenoate), peroxisome (reversible), EC 6.2.1.3
   AMP + diphosphate + palmitoleoyl-CoA(4-) → ATP + coenzyme A + palmitoleate  (peroxisome)
   Genes: FAA2 [C4R7M1_KOMPG]

47. fatty-acid--CoA ligase (octadecanoate), peroxisome, EC 6.2.1.3
   ATP + coenzyme A + stearate → AMP + diphosphate + stearoyl-CoA  (peroxisome)
   Genes: FAA2 [C4R7M1_KOMPG]

48. fatty-acid--CoA ligase (octadecanoate), peroxisome (reversible), EC 6.2.1.3
   AMP + diphosphate + stearoyl-CoA → ATP + coenzyme A + stearate  (peroxisome)
   Genes: FAA2 [C4R7M1_KOMPG]

49. fatty-acid--CoA ligase (octadecenoate), peroxisome, EC 6.2.1.3
   ATP + coenzyme A + oleate → AMP + diphosphate + oleoyl-CoA  (peroxisome)
   Genes: FAA2 [C4R7M1_KOMPG]

50. fatty-acid--CoA ligase (octadecenoate), peroxisome (reversible), EC 6.2.1.3
   AMP + diphosphate + oleoyl-CoA → ATP + coenzyme A + oleate  (peroxisome)
   Genes: FAA2 [C4R7M1_KOMPG]

51. fatty-acid--CoA ligase (arachidate), cell envelope, EC 6.2.1.3
   ATP + coenzyme A + arachidate → AMP + diphosphate + icosanoyl-CoA  (cell envelope)
   Genes: FAA3 [YIL009W]

52. fatty-acid--CoA ligase (arachidate), cell envelope (reversible), EC 6.2.1.3
   AMP + diphosphate + icosanoyl-CoA → ATP + coenzyme A + arachidate  (cell envelope)
   Genes: FAA3 [YIL009W]

53. fatty-acid--CoA ligase (behenate), cell envelope, EC 6.2.1.3
   ATP + coenzyme A + behenate → AMP + diphosphate + docosanoyl-CoA  (cell envelope)
   Genes: FAA3 [YIL009W]

54. fatty-acid--CoA ligase (behenate), cell envelope (reversible), EC 6.2.1.3
   AMP + diphosphate + docosanoyl-CoA → ATP + coenzyme A + behenate  (cell envelope)
   Genes: FAA3 [YIL009W]

55. fatty-acid--CoA ligase (lignoceric acid), cell envelope, EC 6.2.1.3
   ATP + coenzyme A + lignoceric acid → AMP + diphosphate + tetracosanoyl-CoA  (cell envelope)
   Genes: FAA3 [YIL009W]

56. fatty-acid--CoA ligase (lignoceric acid), cell envelope (reversible), EC 6.2.1.3
   AMP + diphosphate + tetracosanoyl-CoA → ATP + coenzyme A + lignoceric acid  (cell envelope)
   Genes: FAA3 [YIL009W]

57. fatty-acid--CoA ligase (cerotic acid), cell envelope, EC 6.2.1.3
   ATP + coenzyme A + cerotic acid → AMP + diphosphate + hexacosanoyl-CoA  (cell envelope)
   Genes: FAA3 [YIL009W]

58. fatty-acid--CoA ligase (cerotic acid), cell envelope (reversible), EC 6.2.1.3
   AMP + diphosphate + hexacosanoyl-CoA → ATP + coenzyme A + cerotic acid  (cell envelope)
   Genes: FAA3 [YIL009W]

Genes: HFA1, BPL1, ACC1, FAA2, CEM1, ACP1, OAR1, FAA1, FAA4, FAA3, FAS1, FAS2